EMBL GEMs Nocardia arizonensis W9405: Vitamins and Cofactor Biosynthesis
Organism: Nocardia arizonensis W9405
6 reactions and 4 genes.
The model file names no subsystems; reactions are grouped by the subsystem or pathway that their identifiers have in BiGG, VMH, KEGG or MetaCyc, so a group may be only a fragment of its pathway.

1. Acyl Carrier Protein Synthase (ACPS), EC 3.6.1.-
   CoA + H2O → 2 H+ + Pantetheine 4'-phosphate + Adenosine 3',5'-bisphosphate  (cytosol)
   Genes: WP_054816818.1

2. Hydroxymethylpyrimidine kinase (CTP) (HMPK2)
   4-Amino-5-hydroxymethyl-2-methylpyrimidine + CTP → 4-Amino-2-methyl-5-phosphomethylpyrimidine + CDP + H+  (cytosol)
   Genes: WP_054812349.1

3. Hydroxymethylpyrimidine kinase (UTP) (HMPK3)
   4-Amino-5-hydroxymethyl-2-methylpyrimidine + UTP → 4-Amino-2-methyl-5-phosphomethylpyrimidine + H+ + UDP  (cytosol)
   Genes: WP_054812349.1

4. Hydroxymethylpyrimidine kinase (GTP) (HMPK4)
   4-Amino-5-hydroxymethyl-2-methylpyrimidine + GTP → 4-Amino-2-methyl-5-phosphomethylpyrimidine + GDP + H+  (cytosol)
   Genes: WP_054812349.1

5. 2C-methyl-D-erythritol 2,4 cyclodiphosphate dehydratase (MECDPDH4)
   2-C-methyl-D-erythritol 2,4-cyclodiphosphate + H+ + Ferredoxin (reduced form 4:2) → 1-hydroxy-2-methyl-2-(E)-butenyl 4-diphosphate + H2O + Ferredoxin (oxidized form 4:2)  (cytosol)
   Genes: WP_054814276.1

6. Phosphopantothenate-cysteine ligase (PPNCL), EC 6.3.2.5
   D-4'-Phosphopantothenate + CTP + L-Cysteine → N-((R)-4-Phosphopantothenoyl)-L-cysteine + CDP + H+ + Phosphate  (cytosol)
   Genes: WP_054811490.1

Genes: WP_054816818.1, WP_054812349.1, WP_054814276.1, WP_054811490.1